Pathway: O-Antigen nucleotide sugar biosynthesis - Streptomyces griseochromogenes
KEGG pathway sgs00541
Organism: Streptomyces griseochromogenes (Prokaryotes > Bacteria > Actinomycetota > Streptomyces)
Projected from a reference pathway through KEGG orthologs, so not all of it need apply to this organism.
Class: Metabolism > Glycan biosynthesis and metabolism

## dTDP-L-Rha biosynthesis, Glc-1P => dTDP-L-Rha (module M00793, partly present)
Step 1: D-Glucose 1-phosphate => dTDP-glucose. dTTP + D-Glucose 1-phosphate <=> Diphosphate + dTDP-glucose (R02328, EC 2.7.7.24). Catalysed by glucose-1-phosphate thymidylyltransferase: AVL59_46065.
Step 2: dTDP-glucose => dTDP-4-oxo-6-deoxy-D-glucose. dTDP-glucose <=> dTDP-4-oxo-6-deoxy-D-glucose + H2O (R06513, EC 4.2.1.46). Catalysed by dTDP-glucose 4,6-dehydratase: AVL59_28185, AVL59_46070.
Step 3: dTDP-4-oxo-6-deoxy-D-glucose <=> dTDP-4-dehydro-beta-L-rhamnose (R06514, EC 5.1.3.13). Catalysed by dTDP-4-dehydrorhamnose 3,5-epimerase: AVL59_31185.
Step 4: dTDP-4-dehydro-beta-L-rhamnose => dTDP-L-rhamnose. Reaction R02777. No gene is listed for this step.

## Further reactions
* UDP-glucose => UDP-glucuronate. UDP-glucose + H2O + 2 NAD+ <=> UDP-glucuronate + 2 NADH + 2 H+ (R00286, EC 1.1.1.22). Catalysed by UDPglucose 6-dehydrogenase: AVL59_28170, AVL59_43000.
* N-Acetyl-D-mannosamine 6-phosphate <=> N-Acetylneuraminate 9-phosphate. N-Acetylneuraminate 9-phosphate + Orthophosphate <=> N-Acetyl-D-mannosamine 6-phosphate + Phosphoenolpyruvate + H2O (R04435, EC 2.5.1.56). Catalysed by N-acetylneuraminate synthase: AVL59_05150.
* D-Glucose 1-phosphate <=> CDP-glucose. CTP + D-Glucose 1-phosphate <=> Diphosphate + CDP-glucose (R00956, EC 2.7.7.33). Catalysed by glucose-1-phosphate cytidylyltransferase: AVL59_31150.
* UDP-N-acetyl-alpha-D-glucosamine => UDP-N-acetyl-2-amino-2-deoxy-D-glucuronate. UDP-N-acetyl-alpha-D-glucosamine + 2 NAD+ + H2O <=> UDP-N-acetyl-2-amino-2-deoxy-D-glucuronate + 2 NADH + 2 H+ (R00421, EC 1.1.1.136). Catalysed by UDP-N-acetyl-D-glucosamine dehydrogenase: AVL59_04600.
* N-Acetyl-D-mannosamine => N-Acetylneuraminate. N-Acetylneuraminate + Orthophosphate <=> N-Acetyl-D-mannosamine + Phosphoenolpyruvate + H2O (R01804, EC 2.5.1.56). Catalysed by N-acetylneuraminate synthase: AVL59_05150.
* UDP-N-acetyl-alpha-D-glucosamine <=> UDP-N-acetyl-D-mannosamine (R00420, EC 5.1.3.14). Catalysed by UDP-N-acetylglucosamine 2-epimerase (non-hydrolysing): AVL59_37110.
* D-Mannose 1-phosphate <=> GDP-mannose. GTP + D-Mannose 1-phosphate <=> Diphosphate + GDP-mannose (R00885, EC 2.7.7.13). Catalysed by mannose-1-phosphate guanylyltransferase: AVL59_42935; mannose-1-phosphate guanylyltransferase / phosphomannomutase: AVL59_33330.
* D-Glucose 1-phosphate <=> UDP-glucose. UTP + D-Glucose 1-phosphate <=> Diphosphate + UDP-glucose (R00289, EC 2.7.7.9). Catalysed by UTP--glucose-1-phosphate uridylyltransferase: AVL59_32945, AVL59_43775.
* N-Acetyl-alpha-D-glucosamine 1-phosphate => UDP-N-acetyl-alpha-D-glucosamine. UTP + N-Acetyl-alpha-D-glucosamine 1-phosphate <=> Diphosphate + UDP-N-acetyl-alpha-D-glucosamine (R00416, EC 2.7.7.23). Catalysed by bifunctional UDP-N-acetylglucosamine pyrophosphorylase / glucosamine-1-phosphate N-acetyltransferase: AVL59_43425.

## Compounds on the reference map, across all species
UDP-glucose; UDP-N-acetyl-alpha-D-glucosamine; GDP-mannose; D-Glucose 1-phosphate; CMP-N-acetylneuraminate; UDP-glucuronate; D-Ribulose 5-phosphate; UDP-N-acetyl-D-galactosamine; N-Acetylneuraminate; D-Mannose 6-phosphate; GDP-L-fucose; CDP-glucose; D-Mannose 1-phosphate; N-Acetyl-D-mannosamine; dTDP-4-dehydro-beta-L-rhamnose; dTDP-glucose; Ferricytochrome b5; Ferrocytochrome b5; D-Arabinose 5-phosphate; UDP-N-acetyl-D-mannosamine; 3-Deoxy-D-manno-octulosonate; CDP-4-dehydro-6-deoxy-D-glucose; GDP-4-dehydro-6-deoxy-D-mannose; CDP-abequose; UDP-L-rhamnose; UDP-L-iduronate; GDP-6-deoxy-D-talose; GDP-6-deoxy-D-mannose; dTDP-6-deoxy-beta-L-talose; dTDP-L-rhamnose; N-Glycoloyl-neuraminate; CDP-3,6-dideoxy-D-glucose; CDP-3,6-dideoxy-D-mannose; CMP-N-glycoloylneuraminate; UDP-4-dehydro-6-deoxy-D-glucose; CMP-3-deoxy-D-manno-octulosonate; N-Acetyl-D-mannosamine 6-phosphate; dTDP-4-amino-4,6-dideoxy-D-glucose; CDP-4-dehydro-3,6-dideoxy-D-glucose; dTDP-4-amino-4,6-dideoxy-D-galactose; 3-Deoxy-D-manno-octulosonate 8-phosphate; N-Acetyl-alpha-D-glucosamine 1-phosphate; UDP-N-acetyl-2-amino-2-deoxy-D-glucuronate; UDP-2-acetamido-4-dehydro-2,6-dideoxyglucose; UDP-2-acetamido-4-amino-2,4,6-trideoxy-alpha-D-glucose; Sedoheptulose 7-phosphate; dTDP-4-acetamido-4,6-dideoxy-D-glucose; UDP-N-acetyl-D-mannosaminouronate; N-Acetylneuraminate 9-phosphate; ADP-D-glycero-beta-D-manno-heptose; ADP-L-glycero-beta-D-manno-heptose; dTDP-D-fucose; D-glycero-beta-D-manno-Heptose 7-phosphate; D-glycero-beta-D-manno-Heptose 1-phosphate; D-glycero-beta-D-manno-Heptose 1,7-bisphosphate; dTDP-4-oxo-6-deoxy-D-glucose; dTDP-3-oxo-6-deoxy-D-glucose; dTDP-3-amino-3,6-dideoxy-D-glucose; UDP-N-acetyl-D-galactosaminuronic acid; UDP-L-Ara4N; UDP-L-Ara4FN; UDP-L-Ara4O; Undecaprenyl phosphate alpha-L-Ara4FN; Undecaprenyl phosphate alpha-L-Ara4N; CDP-4-dehydro-3,6-dideoxy-D-glucose epimer; CDP-ascarylose; UDP-4-keto-rhamnose; UDP-2,3-diacetamido-2,3-dideoxy-alpha-D-glucuronate; UDP-2,3-diacetamido-2,3-dideoxy-alpha-D-mannuronate; UDP-2-acetamido-2,6-dideoxy-beta-L-arabino-hexos-4-ulose; D-glycero-alpha-D-manno-Heptose 7-phosphate; D-glycero-alpha-D-manno-Heptose 1,7-bisphosphate; D-glycero-alpha-D-manno-Heptose 1-phosphate; GDP-D-glycero-alpha-D-manno-heptose; dTDP-3-amino-3,6-dideoxy-alpha-D-galactopyranose; dTDP-3-dehydro-6-deoxy-alpha-D-galactopyranose; UDP-4-amino-4,6-dideoxy-N-acetyl-beta-L-altrosamine; UDP-2,4-bis(acetamido)-2,4,6-trideoxy-beta-L-altropyranose; 2,4-Bis(acetamido)-2,4,6-trideoxy-beta-L-altropyranose; Pseudaminic acid; CMP-pseudaminic acid; dTDP-3-acetamido-3,6-dideoxy-alpha-D-galactopyranose; UDP-N,N'-diacetylbacillosamine; UDP-2-acetamido-3-amino-2,3-dideoxy-alpha-D-glucuronate; UDP-2-acetamido-2-deoxy-alpha-D-ribo-hex-3-uluronate; dTDP-4-acetamido-4,6-dideoxy-alpha-D-galactose; N,N'-Diacetyllegionaminate; CMP-N,N'-diacetyllegionaminate; 2,4-Diacetamido-2,4,6-trideoxy-D-mannopyranose; GDP-4-dehydro-3,6-dideoxy-alpha-D-mannose; GDP-beta-L-colitose; GDP-4-amino-4,6-dideoxy-alpha-D-mannose; GDP-4-acetamido-4,6-dideoxy-alpha-D-mannose; dTDP-alpha-D-fucofuranose; UDP-2-acetamido-2,6-dideoxy-beta-L-talose; UDP-2-acetamido-2,6-dideoxy-beta-L-lyxo-4-hexulose; UDP-N-acetyl-beta-L-fucosamine; 3-Deoxy-D-glycero-D-galacto-non-2-ulopyranosonate; 3-Deoxy-D-glycero-D-galacto-non-2-ulopyranosonate 9-phosphate; CMP-3-deoxy-D-glycero-D-galacto-non-2-ulopyranosonate; UDP-2-acetamido-2-deoxy-alpha-D-galacturonamide; UDP-2,3-dideoxy-2-acetamido-3-acetamidino-alpha-D-mannuronic acid; UDP-2-acetamido-4-(D-alanylamino)-2,4,6-trideoxy-alpha-D-glucopyranose; UDP-2-acetamido-4-(D-alanylamino)-2,4,6-trideoxy-alpha-D-mannopyranose; 2-Acetamido-4-(D-alanylamino)-2,4,6-trideoxy-D-mannopyranose; 5-N-Acetyl-7-N-(D-alanyl)-legionaminic acid; CMP-5-N-acetyl-7-N-(D-alanyl)-legionaminic acid; UDP-2,4-diacetamido-2,4,6-trideoxy-beta-L-idose; UDP-2,4-diacetamido-2,4,6-trideoxy-beta-L-gulose; 2,4-Diacetamido-2,4,6-trideoxy-beta-L-gulose; 5,7-Diacetamido-3,5,7,9-tetradeoxy-L-glycero-D-galacto-non-2-ulosonic acid; CMP-5,7-diacetamido-3,5,7,9-tetradeoxy-L-glycero-D-galacto-non-2-ulosonic acid; dTDP-3-acetamido-3,6-dideoxy-alpha-D-glucose; UDP-2-acetamido-2,6-dideoxy-alpha-D-galactose; UDP-2-acetamido-2,6-dideoxy-alpha-D-glucose; UDP-2,6-dideoxy-2-acetamidino-beta-L-galactose; UDP-4-amino-4,6-dideoxy-N-acetyl-beta-L-idosamine; GDP-N-formyl-alpha-D-perosamine; UDP-2-acetamido-4-amino-2,4,6-trideoxy-D-galactose; UDP-2-acetamido-2-deoxy-L-altruronic acid; UDP-N-acetyl-alpha-D-xylosamine; UDP-yelosamine

## Related pathways
* Pentose phosphate pathway; Fructose and mannose metabolism; Amino sugar and nucleotide sugar metabolism
